Erythritol degradation in Palleronia caenipelagi

Class: Carbohydrate metabolism. Proteins placed by automatic annotation (unreviewed entries).

Member: L-erythrulose-1-phosphate isomerase (EC 5.3.1.33). Genes: tpiA (FEV53_02730, A0A547Q9M7)
  L-erythrulose 1-phosphate = D-erythrulose 4-phosphate [RHEA:49588]
